Pathway: Terpenoid backbone biosynthesis - Vreelandella sp. SM1641
KEGG pathway vrs00900
Organism: Vreelandella sp. SM1641 (Prokaryotes > Bacteria > other Gammaproteobacteria > Vreelandella)
The steps and any description are KEGG's general ones. This genome's genes are matched to them by orthology.
Class: Metabolism > Metabolism of terpenoids and polyketides

C5 isoprenoid biosynthesis, non-mevalonate pathway (module M00096, partly present):
(1) D-Glyceraldehyde 3-phosphate + Pyruvate <=> 1-Deoxy-D-xylulose 5-phosphate. Pyruvate + D-Glyceraldehyde 3-phosphate <=> 1-Deoxy-D-xylulose 5-phosphate + CO2 (R05636, EC 2.2.1.7). Catalysed by 1-deoxy-D-xylulose-5-phosphate synthase: dxs (V8F66_20150).
(2) 1-Deoxy-D-xylulose 5-phosphate => 2-C-Methyl-D-erythritol 4-phosphate. 2-C-Methyl-D-erythritol 4-phosphate + NADP+ <=> 1-Deoxy-D-xylulose 5-phosphate + NADPH + H+ (R05688, EC 1.1.1.267). Catalysed by 1-deoxy-D-xylulose-5-phosphate reductoisomerase: ispC (V8F66_02485).
(3) 2-C-Methyl-D-erythritol 4-phosphate => 4-(Cytidine 5'-diphospho)-2-C-methyl-D-erythritol. 2-C-Methyl-D-erythritol 4-phosphate + CTP <=> 4-(Cytidine 5'-diphospho)-2-C-methyl-D-erythritol + Diphosphate (R05633, EC 2.7.7.60). Catalysed by 2-C-methyl-D-erythritol 4-phosphate cytidylyltransferase: ispD (V8F66_15815).
(4) 4-(Cytidine 5'-diphospho)-2-C-methyl-D-erythritol => 2-Phospho-4-(cytidine 5'-diphospho)-2-C-methyl-D-erythritol. 4-(Cytidine 5'-diphospho)-2-C-methyl-D-erythritol + ATP <=> 2-Phospho-4-(cytidine 5'-diphospho)-2-C-methyl-D-erythritol + ADP (R05634, EC 2.7.1.148). Catalysed by 4-diphosphocytidyl-2-C-methyl-D-erythritol kinase: ispE (V8F66_14430).
(5) 2-Phospho-4-(cytidine 5'-diphospho)-2-C-methyl-D-erythritol => 2-C-Methyl-D-erythritol 2,4-cyclodiphosphate. 2-Phospho-4-(cytidine 5'-diphospho)-2-C-methyl-D-erythritol <=> 2-C-Methyl-D-erythritol 2,4-cyclodiphosphate + CMP (R05637, EC 4.6.1.12). Catalysed by 2-C-methyl-D-erythritol 2,4-cyclodiphosphate synthase: ispF (V8F66_15810).
(6) 2-C-Methyl-D-erythritol 2,4-cyclodiphosphate => 1-Hydroxy-2-methyl-2-butenyl 4-diphosphate. 2-C-Methyl-D-erythritol 2,4-cyclodiphosphate + 2 Reduced ferredoxin <=> 1-Hydroxy-2-methyl-2-butenyl 4-diphosphate + H2O + 2 Oxidized ferredoxin (R08689, EC 1.17.7.1). Catalysed by (E)-4-hydroxy-3-methylbut-2-enyl-diphosphate synthase: ispG (V8F66_03055). Alternatively: 1-Hydroxy-2-methyl-2-butenyl 4-diphosphate + H2O + Oxidized flavodoxin <=> 2-C-Methyl-D-erythritol 2,4-cyclodiphosphate + Reduced flavodoxin (R10859, EC 1.17.7.3). Catalysed by (E)-4-hydroxy-3-methylbut-2-enyl-diphosphate synthase: ispG.
(7) 1-Hydroxy-2-methyl-2-butenyl 4-diphosphate => Isopentenyl diphosphate. 1-Hydroxy-2-methyl-2-butenyl 4-diphosphate + 2 Reduced ferredoxin + 2 H+ <=> Isopentenyl diphosphate + 2 Oxidized ferredoxin + H2O (R05884, EC 1.17.7.4). Catalysed by 4-hydroxy-3-methylbut-2-en-1-yl diphosphate reductase: ispH (V8F66_17585).
(8) Isopentenyl diphosphate <=> Dimethylallyl diphosphate. Reaction R01123. No gene is listed for this step.

C10-C20 isoprenoid biosynthesis, bacteria (module M00364, partly present):
(1) Dimethylallyl diphosphate + Isopentenyl diphosphate => Geranyl diphosphate. Dimethylallyl diphosphate + Isopentenyl diphosphate <=> Diphosphate + Geranyl diphosphate (R01658, EC 2.5.1.1). Catalysed by geranylgeranyl diphosphate synthase, type II: V8F66_20145.
(2) Geranyl diphosphate + Isopentenyl diphosphate => trans,trans-Farnesyl diphosphate. Geranyl diphosphate + Isopentenyl diphosphate <=> Diphosphate + trans,trans-Farnesyl diphosphate (R02003, EC 2.5.1.10). Catalysed by geranylgeranyl diphosphate synthase, type II: V8F66_20145.
(3) trans,trans-Farnesyl diphosphate + Isopentenyl diphosphate => Geranylgeranyl diphosphate. trans,trans-Farnesyl diphosphate + Isopentenyl diphosphate <=> Diphosphate + Geranylgeranyl diphosphate (R02061, EC 2.5.1.29). Catalysed by geranylgeranyl diphosphate synthase, type II: V8F66_20145.

Further reactions:
  Acetyl-CoA <=> Acetoacetyl-CoA. 2 Acetyl-CoA <=> CoA + Acetoacetyl-CoA (R00238, EC 2.3.1.9). Catalysed by acetyl-CoA C-acetyltransferase: V8F66_01625, V8F66_13190, V8F66_21120, V8F66_22420.
  (S)-3-Hydroxy-3-methylglutaryl-CoA <=> (R)-Mevalonate. (R)-Mevalonate + CoA + 2 NAD+ <=> (S)-3-Hydroxy-3-methylglutaryl-CoA + 2 NADH + 2 H+ (R02081, EC 1.1.1.88). Catalysed by hydroxymethylglutaryl-CoA reductase: V8F66_18025.
  trans-Anhydromevalonate 5-phosphate => Isopentenyl phosphate. trans-Anhydromevalonate 5-phosphate <=> Isopentenyl phosphate + CO2 (R12895, EC 4.1.1.126). Catalysed by flavin prenyltransferase: V8F66_12320.
  1-Hydroxy-2-methyl-2-butenyl 4-diphosphate => Dimethylallyl diphosphate. Dimethylallyl diphosphate + 2 Oxidized ferredoxin + H2O <=> 1-Hydroxy-2-methyl-2-butenyl 4-diphosphate + 2 Reduced ferredoxin + 2 H+ (R08210, EC 1.17.7.4). Catalysed by 4-hydroxy-3-methylbut-2-en-1-yl diphosphate reductase: ispH.
  trans,trans-Farnesyl diphosphate => di-trans,poly-cis-Undecaprenyl diphosphate. trans,trans-Farnesyl diphosphate + 8 Isopentenyl diphosphate <=> di-trans,poly-cis-Undecaprenyl diphosphate + 8 Diphosphate (R06447, EC 2.5.1.31). Catalysed by undecaprenyl diphosphate synthase: uppS (V8F66_02475).
  trans,trans-Farnesyl diphosphate => all-trans-Octaprenyl diphosphate. trans,trans-Farnesyl diphosphate + 5 Isopentenyl diphosphate <=> all-trans-Octaprenyl diphosphate + 5 Diphosphate (R09248, EC 2.5.1.90). Catalysed by octaprenyl-diphosphate synthase: ispB (V8F66_01250).
